MapMan bin: RNA processing > RNA surveillance > exosome complex > associated co-factor activities > SUPERKILLER (SKI) regulation complex > component SKI8/VIP3
Species: Acer truncatum
Database: MapMan bin assignment (PLAZA 5.0)
Identifier: 16.4.1.2.6.3
Parent bin: RNA processing > RNA surveillance > exosome complex > associated co-factor activities > SUPERKILLER (SKI) regulation complex

Genes assigned to this bin (1):
- Atru.chr12.2297
